Organism: Thermosipho japonicus. Proteins placed by automatic annotation (unreviewed entries).

Member: D-alanine--D-alanine ligase (EC 6.3.2.4). Genes: ddl (HNP65_001070, A0A841GGC3)
  2 D-alanine + ATP = D-alanyl-D-alanine + ADP + phosphate + H(+) [RHEA:11224]
Member: UDP-N-acetylmuramate dehydrogenase (EC 1.3.1.98). Genes: murB (HNP65_001423, A0A841GU15)
  UDP-N-acetyl-alpha-D-muramate + NADP(+) = UDP-N-acetyl-3-O-(1-carboxyvinyl)-alpha-D-glucosamine + NADPH + H(+) [RHEA:12248]
Member: UDP-N-acetylmuramoyl-L-alanine--D-glutamate ligase (EC 6.3.2.9). Genes: murD (HNP65_000908, A0A841GT72)
  UDP-N-acetyl-alpha-D-muramoyl-L-alanine + D-glutamate + ATP = UDP-N-acetyl-alpha-D-muramoyl-L-alanyl-D-glutamate + ADP + phosphate + H(+) [RHEA:16429]
Member: UDP-N-acetylglucosamine 1-carboxyvinyltransferase (EC 2.5.1.7). Genes: murA (HNP65_000219, A0A841GHG8)
  phosphoenolpyruvate + UDP-N-acetyl-alpha-D-glucosamine = UDP-N-acetyl-3-O-(1-carboxyvinyl)-alpha-D-glucosamine + phosphate [RHEA:18681]
Member: UDP-N-acetylmuramate--L-alanine ligase (EC 6.3.2.8). Genes: HNP65_000719 (A0A841GIU4)
  UDP-N-acetyl-alpha-D-muramate + L-alanine + ATP = UDP-N-acetyl-alpha-D-muramoyl-L-alanine + ADP + phosphate + H(+) [RHEA:23372]
Member: phospho-N-acetylmuramoyl-pentapeptide-transferase (EC 2.7.8.13). Genes: mraY (HNP65_001284, A0A841GGV4)
  UDP-N-acetyl-alpha-D-muramoyl-L-alanyl-gamma-D-glutamyl-meso-2,6-diaminopimeloyl-D-alanyl-D-alanine + di-trans,octa-cis-undecaprenyl phosphate = di-trans,octa-cis-undecaprenyl diphospho-N-acetyl-alpha-D-muramoyl-L-alanyl-D-glutamyl-meso-2,6-diaminopimeloyl-D-alanyl-D-alanine + UMP [RHEA:28386]
Member: undecaprenyldiphospho-muramoylpentapeptide beta-N-acetylglucosaminyltransferase (EC 2.4.1.227). Genes: murG (HNP65_000718, A0A841GF94)
  di-trans,octa-cis-undecaprenyl diphospho-N-acetyl-alpha-D-muramoyl-L-alanyl-D-glutamyl-meso-2,6-diaminopimeloyl-D-alanyl-D-alanine + UDP-N-acetyl-alpha-D-glucosamine = di-trans,octa-cis-undecaprenyl diphospho-[N-acetyl-alpha-D-glucosaminyl-(1->4)]-N-acetyl-alpha-D-muramoyl-L-alanyl-D-glutamyl-meso-2,6-diaminopimeloyl-D-alanyl-D-alanine + UDP + H(+) [RHEA:31227]
Other members. Genes: murJ (HNP65_000037, A0A841GI01), HNP65_000496 (A0A841GLP1), murE (HNP65_001282, A0A841GTU0)

Pathway: peptidoglycan biosynthesis (cell wall biogenesis) in Thermosipho japonicus.
